Styrene degradation in Mycobacterium heraklionense
Subsystem of 512402.5 (emmamglass/ProbioticsAndWomensHealth), a genome-scale metabolic model of Mycobacterium heraklionense. It holds 4 reactions and 14 genes.
The model file names no subsystems; reactions are grouped by the subsystem or pathway that their identifiers have in BiGG, VMH, KEGG or MetaCyc, so a group may be only a fragment of its pathway.
Gene identifiers with a prefix, such as amd:AMED_7313, appear to be sequence matches in KEGG and can belong to other species.

1. rxn03704 (rxn03704_c), EC 1.13.11.2
   O2 + 3-Vinylcatechol -> 2-Hydroxy-6-oxoocta-2,4,7-trienoate + H+  (cytosol)
   Genes: amd:AMED_7313 or salc:C2138_12830

2. 2-Hydroxy-6-oxoocta-2,4,7-trienoate formylhydrolase (rxn03663_c), EC 3.7.1.9
   2-Hydroxy-6-oxoocta-2,4,7-trienoate + H2O -> Oxopent-4-enoate + H+ + Acrylate  (cytosol)
   Genes: mid:MIP_01280 or pmes:FX988_02538 or hali:BV210_08275 or hch:HCH_03715

3. rxn03799 (rxn03799_c), EC 2.8.3.12
   Acrylate + Acetyl-CoA <-> Acetate + Acrylyl-CoA  (cytosol)
   Genes: sini:GT972_08450 or mmin:MMIN_12290

4. Acrylamidase (rxn38278_c), EC 3.5.1.4
   Acrylamide + H2O -> NH3 + Acrylate  (cytosol)
   Genes: mmin:MMIN_03100 or mmin:MMIN_21980 or mmin:MMIN_19370 or vei:Veis_0353 or mhib:MHIB_10120 or lagg:B0E33_10030

Genes: amd:AMED_7313, salc:C2138_12830, sini:GT972_08450, mmin:MMIN_12290, mid:MIP_01280, pmes:FX988_02538, hali:BV210_08275, hch:HCH_03715, mmin:MMIN_03100, mmin:MMIN_21980, mmin:MMIN_19370, vei:Veis_0353, mhib:MHIB_10120, lagg:B0E33_10030